Arginine biosynthesis - Jejuibacter calystegiae
KEGG pathway izh00220
Organism: Jejuibacter calystegiae (Prokaryotes > Bacteria > Enterobacteria > Jejuibacter)
Projected from a reference pathway through KEGG orthologs, so not all of it need apply to this organism.
Class: Metabolism > Amino acid metabolism

[Ornithine biosynthesis, glutamate => ornithine (module M00028, complete in this genome)]
1. L-Glutamate => N-Acetyl-L-glutamate. Acetyl-CoA + L-Glutamate <=> CoA + N-Acetyl-L-glutamate (R00259, EC 2.3.1.1). Catalysed by amino-acid N-acetyltransferase: FEM41_00430.
2. N-Acetyl-L-glutamate => N-Acetyl-L-glutamate 5-phosphate. ATP + N-Acetyl-L-glutamate <=> ADP + N-Acetyl-L-glutamate 5-phosphate (R02649, EC 2.7.2.8). Catalysed by acetylglutamate kinase: argB (FEM41_06405).
3. N-Acetyl-L-glutamate 5-phosphate => N-Acetyl-L-glutamate 5-semialdehyde. N-Acetyl-L-glutamate 5-semialdehyde + Orthophosphate + NADP+ <=> N-Acetyl-L-glutamate 5-phosphate + NADPH + H+ (R03443, EC 1.2.1.38). Catalysed by N-acetyl-gamma-glutamyl-phosphate reductase: argC (FEM41_06400).
4. N-Acetyl-L-glutamate 5-semialdehyde => N-Acetylornithine. N-Acetylornithine + 2-Oxoglutarate <=> N-Acetyl-L-glutamate 5-semialdehyde + L-Glutamate (R02283, EC 2.6.1.11). Catalysed by acetylornithine/N-succinyldiaminopimelate aminotransferase: FEM41_03530.
5. N-Acetylornithine => L-Ornithine. N-Acetylornithine + H2O <=> Acetate + L-Ornithine (R00669, EC 3.5.1.16). Catalysed by acetylornithine deacetylase: argE (FEM41_06395), argE (FEM41_08835).

[Arginine biosynthesis, ornithine => arginine (module M00844, complete in this genome)]
1. Carbamoyl phosphate + L-Ornithine => L-Citrulline. Carbamoyl phosphate + L-Ornithine <=> Orthophosphate + L-Citrulline (R01398, EC 2.1.3.3). Catalysed by ornithine carbamoyltransferase: argF (FEM41_02595).
2. L-Citrulline + L-Aspartate => N-(L-Arginino)succinate. ATP + L-Citrulline + L-Aspartate <=> AMP + Diphosphate + N-(L-Arginino)succinate (R01954, EC 6.3.4.5). Catalysed by argininosuccinate synthase: FEM41_06410.
3. N-(L-Arginino)succinate => L-Arginine + Fumarate. N-(L-Arginino)succinate <=> Fumarate + L-Arginine (R01086, EC 4.3.2.1). Catalysed by argininosuccinate lyase: argH (FEM41_06415).

[Ornithine-ammonia cycle (module M00978, partly present)]
1. Ammonia => L-Glutamine. ATP + L-Glutamate + Ammonia <=> ADP + Orthophosphate + L-Glutamine (R00253, EC 6.3.1.2). Catalysed by glutamine synthetase: FEM41_05355.
2. L-Glutamine => Carbamoyl phosphate. 2 ATP + L-Glutamine + HCO3- + H2O <=> 2 ADP + Orthophosphate + L-Glutamate + Carbamoyl phosphate (R00575, EC 6.3.5.5). Catalysed by carbamoyl-phosphate synthase large subunit: carB (FEM41_09285); carbamoyl-phosphate synthase small subunit: carA (FEM41_09280).
3. Carbamoyl phosphate => L-Citrulline. Reaction R01398 (argF), as in step 1 of module M00844.
4. L-Citrulline => N-(L-Arginino)succinate. Reaction R01954 (FEM41_06410), as in step 2 of module M00844.
5. N-(L-Arginino)succinate => L-Arginine. Reaction R01086 (argH), as in step 3 of module M00844.
6. L-Arginine => CO2 + Ammonia. Reaction R13308. No gene is listed for this step.

[Further reactions]
- N-Acetyl-L-citrulline => L-Citrulline. N-Acetyl-L-citrulline + H2O <=> Acetate + L-Citrulline (R09107, EC 3.5.1.16). Catalysed by acetylornithine deacetylase: argE.
- Ammonia <=> Carbamoyl phosphate. ATP + Ammonia + HCO3- <=> ADP + Carbamoyl phosphate + H2O (R00150, EC 2.7.2.2). Catalysed by carbamate kinase: FEM41_07440.
- L-Glutamate <=> Ammonia. L-Glutamate + NADP+ + H2O <=> 2-Oxoglutarate + Ammonia + NADPH + H+ (R00248, EC 1.4.1.4). Catalysed by glutamate dehydrogenase (NADP+): FEM41_15965.
- L-Glutamine => Ammonia. L-Glutamine + H2O <=> L-Glutamate + Ammonia (R00256, EC 6.3.5.5). Catalysed by carbamoyl-phosphate synthase large subunit: carB; carbamoyl-phosphate synthase small subunit: carA.
- Urea <=> Urea-1-carboxylate. ATP + Urea + HCO3- <=> ADP + Orthophosphate + Urea-1-carboxylate (R00774, EC 6.3.4.6). Catalysed by urea/guanidine carboxylase: uca (FEM41_17115).
- Urea-1-carboxylate => CO2. Urea-1-carboxylate + H2O <=> 2 CO2 + 2 Ammonia (R00005, EC 3.5.1.54). Catalysed by allophanate hydrolase: atzF (FEM41_17110).
- Urea => Ammonia + HCO3-. Urea + 2 H2O <=> HCO3- + 2 Ammonia (R13420, EC 3.5.1.5). Catalysed by urease subunit alpha: FEM41_23035; urease subunit beta: FEM41_23030; urease subunit gamma: FEM41_23025.
- 2-Oxoglutarate => L-Glutamate. L-Alanine + 2-Oxoglutarate <=> Pyruvate + L-Glutamate (R00258, EC 2.6.1.2). Catalysed by alanine-synthesizing transaminase: FEM41_22345.
- 2-Oxoglutarate => L-Glutamate. L-Aspartate + 2-Oxoglutarate <=> Oxaloacetate + L-Glutamate (R00355, EC 2.6.1.1). Catalysed by aspartate aminotransferase: FEM41_14470.

[Modules complete in this genome]
- Ornithine biosynthesis, glutamate => ornithine (M00028)
- Arginine biosynthesis, ornithine => arginine (M00844)
